# DSC3
Organism: Bos taurus
Protein name: Desmocollin-3

Ligands in cell-cell communication lists:
1. DSC3 (Desmocollin-3): listed by ConnectomeDB2025; inferred from the human pair; PMID 21098030
2. DSG1 (Desmoglein-1): listed by ConnectomeDB2025; inferred from the human pair; PMID 27298358
3. DSG2: listed by ConnectomeDB2025; inferred from the human pair; PMID 27298358